L-alanine degradation via dehydrogenase pathway in Priestia koreensis

Class: Amino-acid degradation. Proteins placed by automatic annotation (unreviewed entries).

Sub-pathway: NH(3) and pyruvate from L-alanine
Step 1 of 1: alanine dehydrogenase (EC 1.4.1.1). Genes: AMD01_23000 (A0A0M0KFZ4), AMD01_07915 (A0A0M0L6Y2)
  L-alanine + NAD(+) + H2O = pyruvate + NH4(+) + NADH + H(+) [RHEA:18405]
